# Pentose and glucuronate interconversions - Myroides odoratus
KEGG pathway moa00040
Organism: Myroides odoratus (Prokaryotes > Bacteria > Bacteroidota > Myroides)
The steps and any description are KEGG's general ones. This genome's genes are matched to them by orthology.
Class: Metabolism > Carbohydrate metabolism

Reactions
  UDP-glucose <=> UDP-glucuronate. UDP-glucose + H2O + 2 NAD+ <=> UDP-glucuronate + 2 NADH + 2 H+ (R00286, EC 1.1.1.22). Catalysed by UDPglucose 6-dehydrogenase: I6I89_09335.
  D-Ribulose 5-phosphate <=> D-Xylulose 5-phosphate (R01529, EC 5.1.3.1). Catalysed by ribulose-phosphate 3-epimerase: I6I89_00330.
